A KEGG organism pathway
Organism: Chlorobium phaeobacteroides BS1 (Prokaryotes > Bacteria > Chlorobiota > Chlorobium)
Derived from the reference map by orthology, which does not show that the pathway is active here.

Reaction sequence 1 (genes listed for only part of it)
1) Sulfur-carrier protein => Adenylyl-[sulfur-carrier protein]. Reaction R07459. No gene is listed for this step.
2) Adenylyl-[sulfur-carrier protein] => Thiocarboxy-[sulfur-carrier protein]. Reaction R07461. No gene is listed for this step.
3) New starting compound: L-Tyrosine => Iminoglycine. L-Tyrosine + S-Adenosyl-L-methionine + Reduced acceptor <=> Iminoglycine + 4-Cresol + 5'-Deoxyadenosine + L-Methionine + Acceptor (R10246, EC 4.1.99.19). Catalysed by 2-iminoacetate synthase: Cphamn1_1557.
4) 1-Deoxy-D-xylulose 5-phosphate + Iminoglycine + Thiocarboxy-[sulfur-carrier protein] => 2-[(2R,5Z)-2-Carboxy-4-methylthiazol-5(2H)-ylidene]ethyl phosphate. 1-Deoxy-D-xylulose 5-phosphate + Iminoglycine + Thiocarboxy-[sulfur-carrier protein] <=> 2-[(2R,5Z)-2-Carboxy-4-methylthiazol-5(2H)-ylidene]ethyl phosphate + Sulfur-carrier protein + 2 H2O (R10247, EC 2.8.1.10). Catalysed by thiazole synthase: Cphamn1_1556.
5) 2-[(2R,5Z)-2-Carboxy-4-methylthiazol-5(2H)-ylidene]ethyl phosphate => 2-(2-Carboxy-4-methylthiazol-5-yl)ethyl phosphate. Reaction R09977. No gene is listed for this step.
6) New starting compound: Aminoimidazole ribotide => 4-Amino-2-methyl-5-(phosphooxymethyl)pyrimidine. Aminoimidazole ribotide + S-Adenosyl-L-methionine <=> 4-Amino-2-methyl-5-(phosphooxymethyl)pyrimidine + 5'-Deoxyadenosine + L-Methionine + Formate + CO (R03472, EC 4.1.99.17). Catalysed by phosphomethylpyrimidine synthase: Cphamn1_0909.
7) 4-Amino-2-methyl-5-(phosphooxymethyl)pyrimidine => 4-Amino-5-hydroxymethyl-2-methylpyrimidine diphosphate. ATP + 4-Amino-2-methyl-5-(phosphooxymethyl)pyrimidine <=> ADP + 4-Amino-5-hydroxymethyl-2-methylpyrimidine diphosphate (R04509, EC 2.7.4.7). Catalysed by hydroxymethylpyrimidine/phosphomethylpyrimidine kinase: Cphamn1_1281.
8) 4-Amino-5-hydroxymethyl-2-methylpyrimidine diphosphate + 2-(2-Carboxy-4-methylthiazol-5-yl)ethyl phosphate => Thiamin monophosphate. 4-Amino-5-hydroxymethyl-2-methylpyrimidine diphosphate + 2-(2-Carboxy-4-methylthiazol-5-yl)ethyl phosphate <=> Thiamin monophosphate + Diphosphate + CO2 (R10712, EC 2.5.1.3). Catalysed by thiamine-phosphate pyrophosphorylase: Cphamn1_1282, Cphamn1_1283.
9) Thiamin monophosphate => Thiamin diphosphate. ATP + Thiamin monophosphate <=> ADP + Thiamin diphosphate (R00617, EC 2.7.4.16). Catalysed by thiamine-monophosphate kinase: Cphamn1_0358.

Reaction sequence 2 (genes listed for only part of it)
1) 5-(2-Hydroxyethyl)-4-methylthiazole => 4-Methyl-5-(2-phosphooxyethyl)thiazole. Reaction R04448. No gene is listed for this step.
2) New starting compound: 4-Amino-5-hydroxymethyl-2-methylpyrimidine => 4-Amino-2-methyl-5-(phosphooxymethyl)pyrimidine. ATP + 4-Amino-5-hydroxymethyl-2-methylpyrimidine <=> ADP + 4-Amino-2-methyl-5-(phosphooxymethyl)pyrimidine (R03471, EC 2.7.1.49). Catalysed by hydroxymethylpyrimidine/phosphomethylpyrimidine kinase: Cphamn1_1281.
3) 4-Amino-2-methyl-5-(phosphooxymethyl)pyrimidine => 4-Amino-5-hydroxymethyl-2-methylpyrimidine diphosphate. Reaction R04509 (Cphamn1_1281), as in step 7 of reaction sequence 1.
4) 4-Amino-5-hydroxymethyl-2-methylpyrimidine diphosphate + 4-Methyl-5-(2-phosphooxyethyl)thiazole => Thiamin monophosphate. 4-Amino-5-hydroxymethyl-2-methylpyrimidine diphosphate + 4-Methyl-5-(2-phosphooxyethyl)thiazole <=> Diphosphate + Thiamin monophosphate (R03223, EC 2.5.1.3). Catalysed by thiamine-phosphate pyrophosphorylase: Cphamn1_1282, Cphamn1_1283.

Further reactions
- Thiamin monophosphate => Thiamine. Thiamin monophosphate + H2O <=> Thiamine + Orthophosphate (R02135, EC 3.1.3.1, 3.1.3.100). Catalysed by alkaline phosphatase: Cphamn1_0512, Cphamn1_2472; ribosome biogenesis GTPase / thiamine phosphate phosphatase: Cphamn1_2058.
- Thiamin diphosphate => Thiamin monophosphate. Thiamin diphosphate + H2O <=> Thiamin monophosphate + Orthophosphate (R00615, EC 3.6.1.-). Catalysed by ribosome biogenesis GTPase / thiamine phosphate phosphatase: Cphamn1_2058.
- Thiamin diphosphate => Thiamin triphosphate. Thiamin diphosphate + ADP <=> Thiamin triphosphate + AMP (R11319, EC 2.7.4.3). Catalysed by adenylate kinase: Cphamn1_1429.
- D-Glyceraldehyde 3-phosphate + Pyruvate => 1-Deoxy-D-xylulose 5-phosphate. Pyruvate + D-Glyceraldehyde 3-phosphate <=> 1-Deoxy-D-xylulose 5-phosphate + CO2 (R05636, EC 2.2.1.7). Catalysed by 1-deoxy-D-xylulose-5-phosphate synthase: Cphamn1_1826.
- [Enzyme]-cysteine + L-Cysteine => [Enzyme]-S-sulfanylcysteine. [Enzyme]-cysteine + L-Cysteine <=> [Enzyme]-S-sulfanylcysteine + L-Alanine (R07460, EC 2.8.1.7). Catalysed by cysteine desulfurase: Cphamn1_2232.

This pathway is Thiamine metabolism - Chlorobium phaeobacteroides BS1.
KEGG pathway cpb00730
Class: Metabolism > Metabolism of cofactors and vitamins
